Organism: Parahoeflea olei. Proteins placed by automatic annotation (unreviewed entries).

Sub-pathway: GMP from guanine
Step 1 of 1: hypoxanthine phosphoribosyltransferase (EC 2.4.2.8); xanthine phosphoribosyltransferase (EC 2.4.2.22). Genes: gpt (AWJ14_21265, A0A1C1YZP6)
  IMP + diphosphate = hypoxanthine + 5-phospho-alpha-D-ribose 1-diphosphate [RHEA:17973]
  GMP + diphosphate = guanine + 5-phospho-alpha-D-ribose 1-diphosphate [RHEA:25424]
  XMP + diphosphate = xanthine + 5-phospho-alpha-D-ribose 1-diphosphate [RHEA:10800]

Pathway: GMP biosynthesis via salvage pathway (purine metabolism) in Parahoeflea olei.
